# Cyanoamino acid metabolism - Rickettsia rickettsii Iowa
KEGG pathway rrj00460
Organism: Rickettsia rickettsii Iowa (Prokaryotes > Bacteria > Alphaproteobacteria > Rickettsia)
The steps and any description are KEGG's general ones. This genome's genes are matched to them by orthology.
Class: Metabolism > Metabolism of other amino acids

Reactions:
  Dhurrin => (S)-4-Hydroxymandelonitrile. Dhurrin + H2O <=> (S)-4-Hydroxymandelonitrile + beta-D-Glucose (R10035, EC 3.2.1.21). Catalysed by beta-glucosidase: RrIowa_1297.
  Glycine <=> L-Serine. 5,10-Methylenetetrahydrofolate + Glycine + H2O <=> Tetrahydrofolate + L-Serine (R00945, EC 2.1.2.1). Catalysed by glycine hydroxymethyltransferase: RrIowa_1353.
  Prunasin => Mandelonitrile. Prunasin + H2O <=> Mandelonitrile + D-Glucose (R02558, EC 3.2.1.21). Catalysed by beta-glucosidase: RrIowa_1297.
  Amygdalin => Prunasin. Prunasin + D-Glucose <=> Amygdalin + H2O (R02985, EC 3.2.1.21). Catalysed by beta-glucosidase: RrIowa_1297.
  Lotaustralin => (2R)-2-Hydroxy-2-methylbutanenitrile. Lotaustralin + H2O <=> (2R)-2-Hydroxy-2-methylbutanenitrile + beta-D-Glucose (R10039, EC 3.2.1.21). Catalysed by beta-glucosidase: RrIowa_1297.
  Linamarin => Acetone cyanohydrin. Linamarin + H2O <=> Acetone cyanohydrin + beta-D-Glucose (R10040, EC 3.2.1.21). Catalysed by beta-glucosidase: RrIowa_1297.
